# Sphingolipid metabolism - Jonesia denitrificans
KEGG pathway jde00600
Organism: Jonesia denitrificans (Prokaryotes > Bacteria > Actinomycetota > Jonesia)
Projected from a reference pathway through KEGG orthologs, so not all of it need apply to this organism.
Class: Metabolism > Lipid metabolism

Reactions:
Sphingosine 1-phosphate => Ethanolamine phosphate. Sphingosine 1-phosphate <=> Ethanolamine phosphate + Hexadecenal (R06516, EC 4.1.2.27). Catalysed by sphinganine-1-phosphate aldolase: Jden_1646.
Sphinganine 1-phosphate => Ethanolamine phosphate. Sphinganine 1-phosphate <=> Ethanolamine phosphate + Hexadecanal (R02464, EC 4.1.2.27). Catalysed by sphinganine-1-phosphate aldolase: Jden_1646.
Digalactosylceramide => Galactosylceramide. Digalactosylceramide + H2O <=> Galactosylceramide + D-Galactose (R04019, EC 3.2.1.22). Catalysed by alpha-galactosidase: Jden_0514, Jden_2479.
Gangliotriaosylceramide-II3 sulfate => Lactosylceramide sulfate. Gangliotriaosylceramide-II3 sulfate + H2O <=> Lactosylceramide sulfate + N-Acetyl-D-galactosamine (R12963, EC 3.2.1.52). Catalysed by hexosaminidase: Jden_0232.
Globoside => alpha-D-Galactosyl-(1->4)-beta-D-galactosyl-(1->4)-beta-D-glucosyl-(1<->1)-ceramide. alpha-D-Galactosyl-(1->4)-beta-D-galactosyl-(1->4)-beta-D-glucosyl-(1<->1)-ceramide + N-Acetyl-D-galactosamine <=> Globoside + H2O (R04184, EC 3.2.1.52). Catalysed by hexosaminidase: Jden_0232.
alpha-D-Galactosyl-(1->4)-beta-D-galactosyl-(1->4)-beta-D-glucosyl-(1<->1)-ceramide => Lactosylceramide. alpha-D-Galactosyl-(1->4)-beta-D-galactosyl-(1->4)-beta-D-glucosyl-(1<->1)-ceramide + H2O <=> D-Galactose + Lactosylceramide (R03618, EC 3.2.1.22). Catalysed by alpha-galactosidase: Jden_0514, Jden_2479.
N-Acetyl-D-galactosaminyl-(N-acetylneuraminyl)-D-galactosyl-D-glucosylceramide => GM3. N-Acetyl-D-galactosaminyl-(N-acetylneuraminyl)-D-galactosyl-D-glucosylceramide + H2O <=> GM3 + N-Acetyl-D-galactosamine (R04586, EC 3.2.1.52). Catalysed by hexosaminidase: Jden_0232.
GA2 => Lactosylceramide. GA2 + H2O <=> Lactosylceramide + N-Acetyl-D-galactosamine (R03492, EC 3.2.1.52). Catalysed by hexosaminidase: Jden_0232.
